Acetyl-CoA biosynthesis in Lactobacillus gasseri ATCC 33323 = JCM 1131

Class: Metabolic intermediate biosynthesis. Proteins placed by automatic annotation (unreviewed entries).

Sub-pathway: acetyl-CoA from acetate
Step 1 of 2: acetate kinase (EC 2.7.2.1). Genes: ackA (LGAS_1269, A0A805YUU5), ackA (LGAS_0431, A0A830TPN8)
  acetate + ATP = acetyl phosphate + ADP [RHEA:11352]
